# Redox homeostasis > glutathione-based redox regulation > glutathione S-transferase activities > class zeta glutathione S-transferase

Organism: Lonicera japonica
Source: MapMan bin assignment (PLAZA 5.0)

Genes assigned to this bin (4):
Lj5A308T32 Lj5A309G32 Lj5A309T26 Lj9C241G3

Identifier: 10.3.3.1
Parent bin: Redox homeostasis > glutathione-based redox regulation > glutathione S-transferase activities
